Methylglyoxal degradation in Manganibacter manganicus

Class: Secondary metabolite metabolism. Proteins placed by automatic annotation (unreviewed entries).

Sub-pathway: (R)-lactate from methylglyoxal
Step 2 of 2: hydroxyacylglutathione hydrolase (EC 3.1.2.6). Genes: gloB (BFN67_20005, A0A1V8RQ92)
  an S-(2-hydroxyacyl)glutathione + H2O = a 2-hydroxy carboxylate + glutathione + H(+) [RHEA:21864]
